Organism: Allomuricauda ruestringensis DSM 13258. Proteins placed by automatic annotation (unreviewed entries).

Sub-pathway: GMP from XMP (L-Gln route)
Step 1 of 1: GMP synthase (glutamine-hydrolyzing) (EC 6.3.5.2). Genes: guaA (Murru_2352, G2PP05)
  XMP + L-glutamine + ATP + H2O = GMP + L-glutamate + AMP + diphosphate + 2 H(+) [RHEA:11680]

Pathway: GMP biosynthesis (purine metabolism) in Allomuricauda ruestringensis DSM 13258.
